# 19 > 3 > 2 > 8 > 4

Organism: Solanum tuberosum
Source: MapMan bin assignment (Mercator4 v7, UniTato)

Genes assigned to this bin (1):
- Soltu.DM.12G019180

Identifier: 19.3.2.8.4
Parent bin: Protein homeostasis > proteolysis > serine peptidase activities > mitochondrion Clp-type protease complex
